L-proline biosynthesis in Pongo abelii

Class: Amino-acid biosynthesis. Proteins placed by automatic annotation (unreviewed entries).

Sub-pathway: L-glutamate 5-semialdehyde from L-glutamate
Step 2 of 2: glutamate-5-semialdehyde dehydrogenase (EC 1.2.1.41); glutamate 5-kinase (EC 2.7.2.11). Genes: ALDH18A1 (H2NB41), DKFZp459G021 (Q5R6Q0)
  L-glutamate 5-semialdehyde + phosphate + NADP(+) = L-glutamyl 5-phosphate + NADPH + H(+) [RHEA:19541]
  L-glutamate + ATP = L-glutamyl 5-phosphate + ADP [RHEA:14877]

Sub-pathway: L-glutamate 5-semialdehyde from L-ornithine
Step 1 of 1: ornithine aminotransferase (EC 2.6.1.13). Genes: OAT (H2NBW7), DKFZp459C2228 (Q5R9M1)
  a 2-oxocarboxylate + L-ornithine = L-glutamate 5-semialdehyde + an L-alpha-amino acid [RHEA:13877]
  L-ornithine + 2-oxoglutarate = L-glutamate 5-semialdehyde + L-glutamate [RHEA:25160]

Sub-pathway: L-proline from L-glutamate 5-semialdehyde
Step 1 of 1: pyrroline-5-carboxylate reductase (EC 1.5.1.2). Genes: PYCR1 (A0A2J8XZ47), PYCR2 (A0A8I5UGW4)
  L-proline + NAD(+) = (S)-1-pyrroline-5-carboxylate + NADH + 2 H(+) [RHEA:14105]
  L-proline + NADP(+) = (S)-1-pyrroline-5-carboxylate + NADPH + 2 H(+) [RHEA:14109]
Step 1 of 1: pyrroline-5-carboxylate reductase (EC 1.5.1.2). Genes: PYCR2 (H2N3J8), PYCR3 (H2PRD5), PYCR1 (A0A8I5U9W4)
  L-proline + NADP(+) = (S)-1-pyrroline-5-carboxylate + NADPH + 2 H(+) [RHEA:14109]
  L-proline + NAD(+) = (S)-1-pyrroline-5-carboxylate + NADH + 2 H(+) [RHEA:14105]

Not placed at a step:
Other members. Genes: PYCR1 (A0A2J8XZ50)
